RNA polymerase in methanogenic archaeon ISO4-H5

Genome GCA_001560915.1 (Thermoplasmatota); 10 of 16 orthologous groups present.

- RpoA, DNA-directed RNA polymerase, alpha subunit/40 kD subunit (COG0202): AR505_1439 (AMH95154.1, 277 aa)
- RpoB, DNA-directed RNA polymerase, beta subunit/140 kD subunit (COG0085): AR505_0054 (AMH93776.1, 1221 aa)
- RpoC, DNA-directed RNA polymerase, beta' subunit/160 kD subunit (COG0086): AR505_0055 (AMH93777.1, 1003 aa), AR505_0056 (AMH93778.1, 503 aa)
- RpoF, DNA-directed RNA polymerase, subunit F (COG1460): AR505_0134 (AMH93856.1, 116 aa)
- RpoZ, DNA-directed RNA polymerase, subunit K/omega (COG1758): AR505_0922 (AMH94643.1, 58 aa)
- RPB5, DNA-directed RNA polymerase, subunit H, RpoH/RPB5 (COG2012): AR505_0053 (AMH93775.1, 73 aa)
- RPB7, DNA-directed RNA polymerase, subunit E'/Rpb7 (COG1095): AR505_1374 (AMH95089.1, 190 aa)
- RPB9, DNA-directed RNA polymerase, subunit M/Transcription elongation factor TFIIS (COG1594): AR505_1269 (AMH94984.1, 114 aa), AR505_1651 (AMH95366.1, 101 aa)
- RPB11, DNA-directed RNA polymerase, subunit L/RPAC2 (COG1761): AR505_1275 (AMH94990.1, 85 aa)
- RPC10, DNA-directed RNA polymerase, subunit RPC12/RpoP, contains C4-type Zn-finger (COG1996): AR505_1488 (AMH95203.1, 46 aa)
Not found in this genome: RpoD (COG0568), RpoE (COG1595), RpoE (COG3343), RpoEps (COG5503), RpoN (COG1508), FliA (COG1191)
